beta-Alanine Metabolism (SMP0434920)

Organism: Aeromonas media WS
Category: Metabolite Pathway / Metabolic
Propagated by homology from SMP0000915

Description:
Beta-Alanine metabolism starts as a product of aspartate metabolism. Aspartate is decarboxylated by aspartate 1-decarboxylase, releasing carbon dioxide and beta-alanine. Beta-Alanine is then metabolized through a pantothenate synthease resulting in pantothenic acid. Pantothenic acid then undergoes phosphorylation through an ATP-driven pantothenate kinase, resulting in D-4-phosphopantothenate. Pantothenate, vitamin B5, is a precursor for synthesis of 4'-phosphopantetheine moiety of coenzyme A and acyl carrier protein. Plants and microorganisms can synthesize pantothenate de novo, but animals must obtain it from diet. Enzymes of beta-alanine metabolism are targets for anti-microbial drugs.

Compounds and other labels in the diagram:
(R)-pantoate; Adenosine diphosphate; Adenosine monophosphate; Adenosine triphosphate; Aspartate; Carbon dioxide; D-4'-Phosphopantothenate; Hydrogen Ion; L-Aspartic acid; Pantothenic acid; Pyrophosphate; β-Alanine